PlantSEED subsystem: Acetyl-CoA carboxylase complexes

Organism: Phaseolus vulgaris. PlantSEED functional roles with their genes and reactions; genes were assigned by protein similarity to curated Arabidopsis enzymes.

Acetyl-coenzyme A carboxyl transferase alpha chain (EC 6.4.1.2)
  genes: Phvul.008G108700.1
  ATP + Acetyl-CoA + H2CO3 <=> ADP + Phosphate + H+ + Malonyl-CoA
Acetyl-coenzyme A carboxyl transferase beta chain (EC 6.4.1.2)
  genes: Phvul.006G066900.1
  ATP + Acetyl-CoA + H2CO3 <=> ADP + Phosphate + H+ + Malonyl-CoA
Acetyl-coenzyme A carboxyl transferase domain of homomeric ACCase (EC 6.4.1.2)
  genes: Phvul.009G028700.1
  ATP + Acetyl-CoA + H2CO3 <=> ADP + Phosphate + H+ + Malonyl-CoA
Biotin carboxyl carrier domain of homomeric Acetyl-CoA carboxylase
  genes: Phvul.009G028700.1
  ATP + Acetyl-CoA + H2CO3 <=> ADP + Phosphate + H+ + Malonyl-CoA
Biotin carboxyl carrier protein of acetyl-CoA carboxylase
  genes: Phvul.004G035000.1, Phvul.004G034300.1, Phvul.008G053000.1
  ATP + Acetyl-CoA + H2CO3 <=> ADP + Phosphate + H+ + Malonyl-CoA
Biotin carboxylase domain of homomeric ACCase (EC 6.3.4.14)
  genes: Phvul.009G028700.1
  ATP + Acetyl-CoA + H2CO3 <=> ADP + Phosphate + H+ + Malonyl-CoA
Biotin carboxylase of acetyl-CoA carboxylase (EC 6.3.4.14)
  genes: Phvul.002G302900.1
  ATP + Acetyl-CoA + H2CO3 <=> ADP + Phosphate + H+ + Malonyl-CoA

Class: Fatty acids

MetaCyc pathways covered: biotin-carboxyl carrier protein assembly